# Nitrotoluene degradation - Thermococcus onnurineus
KEGG pathway ton00633
Organism: Thermococcus onnurineus (Prokaryotes > Archaea > Methanobacteriota > Thermococcus)
Genes are placed on KEGG's reference pathway by orthology. The organism may not use every step.
Class: Metabolism > Xenobiotics biodegradation and metabolism

Reactions
- 2,4-Diamino-6-nitrotoluene <=> 2,4-Diamino-6-hydroxylaminotoluene (R08034, EC 1.2.7.1, 1.2.7.4). Catalysed by pyruvate ferredoxin oxidoreductase alpha subunit: TON_1481; pyruvate ferredoxin oxidoreductase beta subunit: TON_1482; pyruvate ferredoxin oxidoreductase delta subunit: TON_1480; 2-oxoisovalerate/pyruvate ferredoxin oxidoreductase gamma subunit: TON_1476; anaerobic carbon-monoxide dehydrogenase iron sulfur subunit: TON_1017; anaerobic carbon-monoxide dehydrogenase catalytic subunit: TON_1018.
